Fructose and mannose metabolism in Enterococcus faecalis ERR2221236
Subsystem of AGORA2 Enterococcus faecalis ERR2221236, a genome-scale metabolic model of Enterococcus faecalis ERR2221236, version 2.01. It holds 10 reactions and 9 genes.

1. D-Fructose 1-Phosphate D-Glyceraldehyde-3-Phosphate-Lyase, EC 4.1.2.13
   D-Fructose 1-phosphate <-> Dihydroxyacetone phosphate + D-Glyceraldehyde  (cytosol)
   Genes: ERR2221236.contigs.RAST.CDS.1916
   Rhea 30854; KEGG R02568; MetaNetX MNXR99460

2. Rhamnulose-1-phosphate aldolase, EC 4.1.2.19
   L-Rhamnulose 1-phosphate <-> Dihydroxyacetone phosphate + (S)-lactaldehyde  (cytosol)
   Genes: ERR2221236.contigs.RAST.CDS.2278
   MetaNetX MNXR84117

3. Hexokinase (D-Mannose:ATP), EC 2.7.1.1, 2.7.1.7
   ATP + D-Mannose -> ADP + H+ + D-Mannose 6-phosphate  (cytosol)
   Rhea 11031; KEGG R01326; MetaNetX MNXR95795

4. Mannose-6-Phosphate Isomerase, EC 5.3.1.8
   D-Mannose 6-phosphate <-> D-Fructose 6-phosphate  (cytosol)
   Genes: ERR2221236.contigs.RAST.CDS.1665
   KEGG R01819; MetaNetX MNXR101382

5. mannitol-1-phosphate 5-dehydrogenase, EC 1.1.1.17
   D-Mannitol 1-phosphate + NAD+ <-> D-Fructose 6-phosphate + H+ + NADH  (cytosol)
   Genes: ERR2221236.contigs.RAST.CDS.2299
   MetaNetX MNXR83262

6. sorbitol-6-phosphate dehydrogenase, EC 1.1.1.140
   NAD+ + D-Sorbitol 6-phosphate <-> D-Fructose 6-phosphate + H+ + NADH  (cytosol)
   Genes: ERR2221236.contigs.RAST.CDS.852
   MetaNetX MNXR84172

7. Phosphomannomutase, EC 5.4.2.8
   D-Mannose 1-phosphate <-> D-Mannose 6-phosphate  (cytosol)
   Genes: ERR2221236.contigs.RAST.CDS.1551
   Rhea 11143; KEGG R01818; MetaNetX MNXR101729

8. Hexokinase (D-Fructose:ATP), EC 2.7.1.1, 2.7.1.4
   ATP + D-Fructose -> ADP + D-Fructose 6-phosphate + H+  (cytosol)
   Genes: ERR2221236.contigs.RAST.CDS.1910
   KEGG R00867; MetaNetX MNXR100614

9. L-rhamnose isomerase, EC 5.3.1.14
   L-Rhamnose <-> L-Rhamnulose  (cytosol)
   Genes: ERR2221236.contigs.RAST.CDS.2279
   MetaNetX MNXR4630

10. rhamnulokinase, EC 2.7.1.5
   ATP + L-Rhamnulose -> ADP + H+ + L-Rhamnulose 1-phosphate  (cytosol)
   Genes: ERR2221236.contigs.RAST.CDS.2280
   MetaNetX MNXR4631